Organism: Nelumbo nucifera. Proteins placed by automatic annotation (unreviewed entries).

Other members. Genes: LOC104594485 (A0A1U7ZMY0), LOC104597664 (A0A1U7ZVE5), LOC104598483 (A0A1U7ZWL2), LOC104612651 (A0A1U8BMA5), HUJ06_027250 (A0A822Y0F8), HUJ06_000325 (A0A822ZFB4), HUJ06_004565 (A0A822ZSF4), HUJ06_017686 (A0A822ZWZ2)

Pathway: polypeptide chain elongation (protein biosynthesis) in Nelumbo nucifera.
